Pentose and glucuronate interconversion in Prosthecodimorpha hirschii

Class: Carbohydrate metabolism. Proteins placed by automatic annotation (unreviewed entries).

Member: glucuronate isomerase (EC 5.3.1.12). Genes: uxaC (ABB55_12305, A0A0P6VLL0)
  D-glucuronate = D-fructuronate [RHEA:13049]
  aldehydo-D-galacturonate = keto-D-tagaturonate [RHEA:27702]
Member: mannonate dehydratase (EC 4.2.1.8). Genes: uxuA (ABB55_01025, A0A0P6VLH9)
  D-mannonate = 2-dehydro-3-deoxy-D-gluconate + H2O [RHEA:20097]
